CMP-3-deoxy-D-manno-octulosonate biosynthesis in Herminiimonas fonticola

Class: Nucleotide-sugar biosynthesis. Proteins placed by automatic annotation (unreviewed entries).

Sub-pathway: CMP-3-deoxy-D-manno-octulosonate from 3-deoxy-D-manno-octulosonate and CTP
Step 1 of 1: 3-deoxy-manno-octulosonate cytidylyltransferase (EC 2.7.7.38). Genes: kdsB (EV677_1050, A0A4R6GHV7)
  3-deoxy-alpha-D-manno-oct-2-ulosonate + CTP = CMP-3-deoxy-beta-D-manno-octulosonate + diphosphate [RHEA:23448]
